Pathway: beta-Lactam resistance - Azospirillum sp. TSH100
KEGG pathway azs01501
Organism: Azospirillum sp. TSH100 (Prokaryotes > Bacteria > Alphaproteobacteria > Azospirillum)
Genes are placed on KEGG's reference pathway by orthology. The organism may not use every step.
Class: Human Diseases > Drug resistance: antimicrobial

## Interactions and regulation (reference wiring, genes placed by orthology)
  Key: -> activation, -| inhibition, => induced expression, =| repressed expression, --- binding, -+- dissociation, ..> indirect effect, -/- lost interaction, ... state change.
  UDPMurNAc(oyl-L-Ala-D-gamma-Glu-L-Lys-D-Ala-D-Ala) -| E6C72_07490 [ampR]
  E6C72_05535 [ompU] -> beta-Lactam antibiotics
  beta-Lactam antibiotics -| E6C72_05350 [mrcA]/E6C72_06615 [mrcA]; mrdA; E6C72_00330 [ftsI]; the complex of E6C72_09035 [acrB] group (E6C72_09035 [acrB], E6C72_14860 [acrB], E6C72_17105 [acrB], E6C72_20275 [acrB], E6C72_28735 [acrB]) + E6C72_09040 [acrA] group (E6C72_09040 [acrA], E6C72_14865 [acrA], E6C72_17100 [acrA], E6C72_20280 [acrA], E6C72_28730 [acrA]) + E6C72_09735 [tolC] group (E6C72_09735 [tolC], E6C72_29400 [tolC], E6C72_20270 [oprM], E6C72_21660 [oprM])
  beta-Lactam antibiotics -> E6C72_16970 [ampG]; E6C72_16080 [oppA] group (E6C72_16080 [oppA], E6C72_26905 [oppB], E6C72_26900 [oppC], E6C72_26895 [oppF]) (indirect effect)
  E6C72_16080 [oppA] group -> nagZ (indirect effect)
  E6C72_16970 [ampG] -> nagZ (indirect effect)
  nagZ -| E6C72_07490 [ampR] (indirect effect)
  bla -| beta-Lactam antibiotics

## Genes
  E6C72_05535: porin [K08720]
  E6C72_16970: AmpG family muropeptide MFS transporter [K08218]
  nagZ (E6C72_17185): beta-N-acetylhexosaminidase [K01207; EC 3.2.1.52]
  E6C72_07490: LysR family transcriptional regulator [K17850]
  E6C72_16080: peptide ABC transporter substrate-binding protein [K15580]
  E6C72_26905: ABC transporter permease subunit [K15581]
  E6C72_26900: ABC transporter permease subunit [K15582]
  E6C72_26895: ATP-binding cassette domain-containing protein [K10823]
  bla (E6C72_14190): class [K17836; EC 3.5.2.6]
  E6C72_09040: efflux RND transporter periplasmic adaptor subunit [K03585]
  E6C72_14865: efflux RND transporter periplasmic adaptor subunit [K03585]
  E6C72_17100: efflux RND transporter periplasmic adaptor subunit [K03585]
  E6C72_20280: efflux RND transporter periplasmic adaptor subunit [K03585]
  E6C72_28730: efflux RND transporter periplasmic adaptor subunit [K03585]
  E6C72_09035: efflux RND transporter permease subunit [K18138]
  E6C72_14860: efflux RND transporter permease subunit [K18138]
  E6C72_17105: efflux RND transporter permease subunit [K18138]
  E6C72_20275: efflux RND transporter permease subunit [K18138]
  E6C72_28735: efflux RND transporter permease subunit [K18138]
  E6C72_20270: efflux transporter outer membrane subunit [K18139]
  E6C72_21660: efflux transporter outer membrane subunit [K18139]
  E6C72_21650: HAMP domain-containing protein [K18143; EC 2.7.13.3]
  E6C72_21655: response regulator transcription factor [K18144]
  E6C72_09735: hypothetical protein [K12340]
  E6C72_29400: hypothetical protein [K12340]
  E6C72_05350: penicillin-binding protein 1A [K05366; EC 2.4.99.28, 3.4.16.4]
  E6C72_06615: penicillin-binding protein 1A [K05366; EC 2.4.99.28, 3.4.16.4]
  mrdA (E6C72_00805): penicillin-binding protein 2 [K05515; EC 3.4.16.4]
  E6C72_00330: penicillin-binding protein 2 [K03587; EC 3.4.16.4]
  E6C72_05540: porin
